Pentose and glucuronate interconversions - Triticum aestivum (bread wheat)
KEGG pathway taes00040
Organism: Triticum aestivum (bread wheat) (Eukaryotes > Plants > Monocots > Grass family)
The steps and any description are KEGG's general ones. This genome's genes are matched to them by orthology.
Class: Metabolism > Carbohydrate metabolism

## Pectin degradation (module M00081, complete in this genome)
1. Pectin => Pectate. Pectin + n H2O <=> n Methanol + Pectate (R02362, EC 3.1.1.11). Catalysed by pectinesterase: 123043641, 123043716, 123058241, 123058392, 123093090, 123145849, 123044251, 123094899, 123128720, 123129495, 123187506, 123187990, 123079412, 123096823, 123038994, 123062279, 123097716, 123149993, 123040524, 123081870, 123082047, 123134342, 123170029, 123048910, 123063560, 123049467, 123065308, 123065460, 123119383, 123119747, 123102195, 123102557, 123051443, 123051517, 123051576, 123179729, 123052130, 123138926, 123053297, 123140703, 123181346, 123181764, 123124357, 123182672, 123041485, 123054982, 123107996, 123184654, 123184693, 123056567, 123074428, 123074560, 123110361, 123185569.
2. Pectate => Digalacturonate. Pectate + H2O <=> Digalacturonate + Pectate (R02360, EC 3.2.1.15). Catalysed by polygalacturonase: 123059493, 123075803, 123164968, 123164975, 123077621, 123094267, 123094530, 123095056, 123060542, 123039328, 123062893, 123081755, 123115427, 123082231, 123082233, 123117343, 123117345, 123117346, 123049739, 123049740, 123049742, 123100139, 123153154, 123066851, 123066854, 123176157, 123176408, 123068016, 123068017, 123068019, 123068021, 123068022, 123156557, 123176616, 123176707, 123069104, 123087175, 123071750, 123091200, 123041593, 123041777, 123041778, 123055882, 123108127, 123108128, 123125869, 123125870, 123057287, 123058061, 123164045, 123185838, 123069108, 123074221.
3. Digalacturonate => D-Galacturonate. Digalacturonate + H2O <=> 2 D-Galacturonate (R07413, EC 3.2.1.67). Catalysed by galacturan 1,4-alpha-galacturonidase: 123166690, 123166829, 123166897, 123148487, 123168013, 123132586, 123190486, 123117419, 123152443, 123152448, 123050076, 123136728, 123159918, 123160021, 123160409, 123160455, 123054639, 123108177, 123125941, 123144207, 123042122, 123042126, 123186132.

## UDP-GlcA biosynthesis, myo-inositol => GlcA => UDP-GlcA (module M00994, complete in this genome)
1. myo-Inositol => D-Glucuronate. myo-Inositol + Oxygen <=> D-Glucuronate + H2O (R01184, EC 1.13.99.1). Catalysed by inositol oxygenase: 123148000, 123158613, 123165782.
2. D-Glucuronate <=> D-Glucuronate 1-phosphate. ATP + D-Glucuronate <=> ADP + D-Glucuronate 1-phosphate (R01476, EC 2.7.1.43). Catalysed by glucuronokinase: 123131908, 123135892, 123143412.
3. D-Glucuronate 1-phosphate <=> UDP-glucuronate. UTP + D-Glucuronate 1-phosphate <=> Diphosphate + UDP-glucuronate (R01381, EC 2.7.7.64). Catalysed by UDP-sugar pyrophosphorylase: 123148643, 123157133, 123163925.

## Further reactions
UDP-glucose <=> UDP-glucuronate. UDP-glucose + H2O + 2 NAD+ <=> UDP-glucuronate + 2 NADH + 2 H+ (R00286, EC 1.1.1.22). Catalysed by UDPglucose 6-dehydrogenase: 123094483, 123095906, 123096447, 123113372, 123082266, 123099576, 123086512, 123087083, 123122887, 123105079, 123090881, 123091483.
D-Glucuronate <=> L-Gulonate. L-Gulonate + NADP+ <=> D-Glucuronate + NADPH + H+ (R01481, EC 1.1.1.2). Catalysed by alcohol dehydrogenase (NADP+): 123058727, 123058749, 123058761, 123058789, 123076917, 123093522, 123093541, 123059928, 123062591, 123079749, 123150302, 123169813, 123135779, 123135793, 123084388, 123084503, 123084525, 123084580, 123136851, 123068371, 123182231, 123182232, 123182234, 123182235, 123182237, 123182238, 123182239, 123182352, 123071407, 123071408, 123162074, 123162596, 123162659, 123074978.
Xylitol <=> D-Xylulose. Xylitol + NAD+ <=> D-Xylulose + NADH + H+ (R01896, EC 1.1.1.14). Catalysed by L-iditol 2-dehydrogenase: 123165034, 123152322, 123155688.
D-Xylulose <=> D-Xylulose 5-phosphate. ATP + D-Xylulose <=> ADP + D-Xylulose 5-phosphate (R01639, EC 2.7.1.17). Catalysed by xylulokinase: 123044028, 123187785, 123045948, 123051903, 123053816.
D-Glucose 1-phosphate => UDP-glucose. UTP + D-Glucose 1-phosphate <=> Diphosphate + UDP-glucose (R00289, EC 2.7.7.64, 2.7.7.9). Catalysed by UTP--glucose-1-phosphate uridylyltransferase: 123113033, 123131798, 123135678, 123104746, 123122544, 123143248; UDP-sugar pyrophosphorylase: 123148643, 123157133, 123163925.
D-Xylose <=> D-Xylulose (R01432, EC 5.3.1.5). Catalysed by xylose isomerase: 123043781, 123187571, 123051637.
Pectate => D-Galacturonate. Pectate + H2O <=> D-Galacturonate + Pectate (R01982, EC 3.2.1.15, 3.2.1.67). Catalysed by polygalacturonase: 123059493, 123075803, 123164968, 123164975, 123077621, 123094267, 123094530, 123095056, 123060542, 123039328, 123062893, 123081755, 123115427, 123082231, 123082233, 123117343, 123117345, 123117346, 123049739, 123049740, 123049742, 123100139, 123153154, 123066851, 123066854, 123176157, 123176408, 123068016, 123068017, 123068019, 123068021, 123068022, 123156557, 123176616, 123176707, 123069104, 123087175, 123071750, 123091200, 123041593, 123041777, 123041778, 123055882, 123108127, 123108128, 123125869, 123125870, 123057287, 123058061, 123164045, 123185838, 123069108, 123074221; galacturan 1,4-alpha-galacturonidase: 123166690, 123166829, 123166897, 123148487, 123168013, 123132586, 123190486, 123117419, 123152443, 123152448, 123050076, 123136728, 123159918, 123160021, 123160409, 123160455, 123054639, 123108177, 123125941, 123144207, 123042122, 123042126, 123186132.
Pectate => 4-(4-Deoxy-alpha-D-gluc-4-enuronosyl)-D-galacturonate. Pectate <=> 4-(4-Deoxy-alpha-D-gluc-4-enuronosyl)-D-galacturonate + Pectate (R02361, EC 4.2.2.2). Catalysed by pectate lyase: 123043487, 123058756, 123186967, 123044722, 123129530, 123167261, 123133914, 123150578, 123151851, 123065754, 123065891, 123119621, 123051018, 123136954, 123051348, 123180958, 123141293, 123160072, 123126155, 123127312, 123144374, 123184578, 123043123, 123074828, 123074951.
D-Ribulose 5-phosphate <=> D-Xylulose 5-phosphate (R01529, EC 5.1.3.1). Catalysed by ribulose-phosphate 3-epimerase: 123093298, 123112560, 123098569, 123084787, 123122059, 123104304.
D-Ribulose <=> D-Ribulose 5-phosphate. ATP + D-Ribulose <=> ADP + D-Ribulose 5-phosphate (R01526, EC 2.7.1.47). Catalysed by D-ribulokinase: 123136580, 123144096; D-ribulokinase: 123188689, 123180178, 123107460.

## Modules complete in this genome
Pectin degradation (M00081)
UDP-GlcA biosynthesis, myo-inositol => GlcA => UDP-GlcA (M00994)
